Pyruvate metabolism - Radiobacillus kanasensis
KEGG pathway rax00620
Organism: Radiobacillus kanasensis (Prokaryotes > Bacteria > Bacilli > Radiobacillus)
Derived from the reference map by orthology, which does not show that the pathway is active here.
Class: Metabolism > Carbohydrate metabolism

Pyruvate oxidation, pyruvate => acetyl-CoA (module M00307, complete in this genome):
1. Pyruvate + Thiamin diphosphate => 2-(alpha-Hydroxyethyl)thiamine diphosphate. Pyruvate + Thiamin diphosphate <=> 2-(alpha-Hydroxyethyl)thiamine diphosphate + CO2 (R00014, EC 1.2.4.1). Catalysed by pyruvate dehydrogenase E1 component subunit alpha: pdhA (KO561_02950), pdhA (KO561_08105); pyruvate dehydrogenase E1 component subunit beta: KO561_08110.
2. 2-(alpha-Hydroxyethyl)thiamine diphosphate + Enzyme N6-(lipoyl)lysine <=> [Dihydrolipoyllysine-residue acetyltransferase] S-acetyldihydrolipoyllysine + Thiamin diphosphate (R03270, EC 1.2.4.1). Catalysed by pyruvate dehydrogenase E1 component subunit alpha: pdhA; pyruvate dehydrogenase E1 component subunit beta: KO561_08110.
3. [Dihydrolipoyllysine-residue acetyltransferase] S-acetyldihydrolipoyllysine <=> Acetyl-CoA + Enzyme N6-(dihydrolipoyl)lysine. Acetyl-CoA + Enzyme N6-(dihydrolipoyl)lysine <=> CoA + [Dihydrolipoyllysine-residue acetyltransferase] S-acetyldihydrolipoyllysine (R02569, EC 2.3.1.12). Catalysed by pyruvate dehydrogenase E2 component (dihydrolipoyllysine-residue acetyltransferase): KO561_08115, KO561_15600.
Alternative to steps 1-3: Pyruvate => Acetyl-CoA. Pyruvate + CoA + NAD+ <=> Acetyl-CoA + CO2 + NADH + H+ (R00209, EC 1.2.1.104). Catalysed by pyruvate dehydrogenase E1 component subunit alpha: pdhA; pyruvate dehydrogenase E1 component subunit beta: KO561_08110; dihydrolipoyl dehydrogenase: lpdA (KO561_08120), lpdA (KO561_10800), lpdA (KO561_15595); pyruvate dehydrogenase E2 component (dihydrolipoyllysine-residue acetyltransferase): KO561_08115, KO561_15600.
4. Enzyme N6-(dihydrolipoyl)lysine <=> Enzyme N6-(lipoyl)lysine. Enzyme N6-(dihydrolipoyl)lysine + NAD+ <=> Enzyme N6-(lipoyl)lysine + NADH + H+ (R07618, EC 1.8.1.4). Catalysed by dihydrolipoyl dehydrogenase: lpdA.

Phosphate acetyltransferase-acetate kinase pathway, acetyl-CoA => acetate (module M00579, complete in this genome):
1. Acetyl-CoA <=> Acetyl phosphate. Acetyl-CoA + Orthophosphate <=> CoA + Acetyl phosphate (R00230, EC 2.3.1.8). Catalysed by phosphate acetyltransferase: pta (KO561_17680).
2. Acetyl phosphate <=> Acetate. ATP + Acetate <=> ADP + Acetyl phosphate (R00315, EC 2.7.2.1). Catalysed by acetate kinase: KO561_12550.

CAM (Crassulacean acid metabolism), dark (module M00168, complete in this genome):
1. Phosphoenolpyruvate + CO2 => Oxaloacetate. Orthophosphate + Oxaloacetate <=> H2O + Phosphoenolpyruvate + CO2 (R00345, EC 4.1.1.31). Catalysed by phosphoenolpyruvate carboxylase: ppc (KO561_15710).
2. Oxaloacetate <=> (S)-Malate. (S)-Malate + NAD+ <=> Oxaloacetate + NADH + H+ (R00342, EC 1.1.1.37). Catalysed by malate dehydrogenase: mdh (KO561_12415).

Further reactions:
Pyruvate <=> Phosphoenolpyruvate. ATP + Pyruvate + H2O <=> AMP + Phosphoenolpyruvate + Orthophosphate (R00199, EC 2.7.9.2). Catalysed by pyruvate, water dikinase: ppsA (KO561_15205).
Phosphoenolpyruvate => Pyruvate. ATP + Pyruvate <=> ADP + Phosphoenolpyruvate (R00200, EC 2.7.1.40). Catalysed by pyruvate kinase: pyk (KO561_12445).
Acetyl phosphate => Acetate. Acetyl phosphate + H2O <=> Acetate + Orthophosphate (R00317, EC 3.6.1.7). Catalysed by acylphosphatase: KO561_09935.
Acetate <=> Acetyl adenylate. ATP + Acetate <=> Diphosphate + Acetyl adenylate (R00316, EC 6.2.1.1). Catalysed by acetyl-CoA synthetase: acsA (KO561_00145), KO561_03380, acsA (KO561_14905).
Acetyl adenylate <=> Acetyl-CoA. Acetyl adenylate + CoA <=> AMP + Acetyl-CoA (R00236, EC 6.2.1.1). Catalysed by acetyl-CoA synthetase: acsA, KO561_03380.
(S)-Malate <=> Pyruvate. (S)-Malate + NAD+ <=> Pyruvate + CO2 + NADH + H+ (R00214, EC 1.1.1.38). Catalysed by malate dehydrogenase (oxaloacetate-decarboxylating): KO561_12470.
Acetyl-CoA => Malonyl-CoA. ATP + Acetyl-CoA + HCO3- <=> ADP + Orthophosphate + Malonyl-CoA (R00742, EC 6.4.1.2). Catalysed by acetyl-CoA carboxylase, biotin carboxylase subunit: accC (KO561_10910); acetyl-CoA carboxylase carboxyl transferase subunit alpha: accA (KO561_12455); acetyl-CoA carboxylase carboxyl transferase subunit beta: accD (KO561_12460); acetyl-CoA carboxylase biotin carboxyl carrier protein: accB (KO561_10915).
Acetyl-CoA => alpha-Isopropylmalate. alpha-Isopropylmalate + CoA <=> Acetyl-CoA + 3-Methyl-2-oxobutanoic acid + H2O (R01213, EC 2.3.3.13). Catalysed by 2-isopropylmalate synthase: KO561_07820.
Oxaloacetate <=> Phosphoenolpyruvate. ATP + Oxaloacetate <=> ADP + Phosphoenolpyruvate + CO2 (R00341, EC 4.1.1.49). Catalysed by phosphoenolpyruvate carboxykinase (ATP): pckA (KO561_07525).
Phosphoenolpyruvate => Pyruvate. Nucleoside triphosphate + Pyruvate <=> NDP + Phosphoenolpyruvate (R02320, EC 2.7.1.40). Catalysed by pyruvate kinase: pyk.
(S)-Malate <=> Fumarate. (S)-Malate <=> Fumarate + H2O (R01082, EC 4.2.1.2). Catalysed by fumarate hydratase, class II: fumC (KO561_05840).
(S)-Malate <=> Oxaloacetate. (S)-Malate + FAD <=> Oxaloacetate + FADH2 (R01257, EC 1.1.5.4). Catalysed by malate dehydrogenase (quinone): KO561_19490.
Acetaldehyde <=> Acetate. Acetaldehyde + NAD+ + H2O <=> Acetate + NADH + H+ (R00710, EC 1.2.1.3). Catalysed by aldehyde dehydrogenase (NAD+): KO561_03210.
Acetaldehyde <=> Acetate. Acetaldehyde + NADP+ + H2O <=> Acetate + NADPH + H+ (R00711, EC 1.2.1.-). Catalysed by aldehyde dehydrogenase: KO561_15680.
Ethanol <=> Acetaldehyde. Ethanol + NAD+ <=> Acetaldehyde + NADH + H+ (R00754, EC 1.1.1.1). Catalysed by S-(hydroxymethyl)glutathione dehydrogenase / alcohol dehydrogenase: KO561_05740.
(R)-S-Lactoylglutathione => (R)-Lactate. (R)-S-Lactoylglutathione + H2O <=> Glutathione + (R)-Lactate (R01736, EC 3.1.2.6). Catalysed by hydroxyacylglutathione hydrolase: KO561_11120.
Methylglyoxal <=> (S)-Lactaldehyde. (S)-Lactaldehyde + NADP+ <=> Methylglyoxal + NADPH + H+ (R02260, EC 1.1.1.283). Catalysed by methylglyoxal/glyoxal reductase: KO561_05475, KO561_18290.

Modules complete in this genome:
Phosphate acetyltransferase-acetate kinase pathway, acetyl-CoA => acetate (M00579)
CAM (Crassulacean acid metabolism), dark (M00168)
Pyruvate oxidation, pyruvate => acetyl-CoA (M00307)
